Organism: Digitaria exilis
Source: MapMan bin assignment (PLAZA 5.0)

Genes assigned to this bin (1):
- Dexi2A01G0000520

MapMan bin: Photosynthesis > photorespiration > aminotransferase activities > glutamate-glyoxylate transaminase
Identifier: 1.3.3.1
Parent bin: Photosynthesis > photorespiration > aminotransferase activities
